Organism: Vibrio eleionomae. Proteins placed by automatic annotation (unreviewed entries).

Sub-pathway: D-glycero-alpha-D-manno-heptose 7-phosphate and D-glycero-beta-D-manno-heptose 7-phosphate from sedoheptulose 7-phosphate
Step 1 of 1: D-sedoheptulose-7-phosphate isomerase (EC 5.3.1.28). Genes: lpcA (F9817_00285, A0A7X4RST4), gmhA (F9817_01120, A0A7X4RSX1)
  2 D-sedoheptulose 7-phosphate = D-glycero-alpha-D-manno-heptose 7-phosphate + D-glycero-beta-D-manno-heptose 7-phosphate [RHEA:27489]

Pathway: D-glycero-D-manno-heptose 7-phosphate biosynthesis (carbohydrate biosynthesis) in Vibrio eleionomae.
